Ergosterol biosynthesis in Brettanomyces bruxellensis

Class: Steroid metabolism. Proteins placed by automatic annotation (unreviewed entries).

Other members. Genes: ERG2 (DEBR0S3_16534G, A0A7D9H0H3)
